L-asparagine biosynthesis in Capnocytophaga granulosa

Class: Amino-acid biosynthesis. Proteins placed by automatic annotation (unreviewed entries).

Sub-pathway: L-asparagine from L-aspartate (ammonia route)
Step 1 of 1: aspartate--ammonia ligase (EC 6.3.1.1). Genes: asnA (SAMN05444420_102165, A0A1H2TDN3)
  L-aspartate + NH4(+) + ATP = L-asparagine + AMP + diphosphate + H(+) [RHEA:11372]
